Gut microbiome atlas model msp_0547: Naphthalene degradation
Organism: unclassified Prevotellaceae (metagenomic species pangenome msp_0547)
3 reactions.
The model file names no subsystems; reactions are grouped by the subsystem or pathway that their identifiers have in BiGG, VMH, KEGG or MetaCyc, so a group may be only a fragment of its pathway.

1. salicylate,NADH:oxygen oxidoreductase, EC 1.14.13.1
   NADH + O2 + 2 H+ + 3-Methylsalicylate → H2O + NAD + CO2 + 3-Methylcatechol  (cytosol)

2. salicylate,NADH:oxygen oxidoreductase, EC 1.14.13.1
   NADH + O2 + 2 H+ + 4-Hydroxymethylsalicylate → H2O + NAD + CO2 + 4-Hydroxymethylcatechol  (cytosol)

3. salicylate,NADH:oxygen oxidoreductase, EC 1.14.13.1
   NADH + O2 + 2 H+ + m-Cresotic acid → H2O + NAD + CO2 + 4-Methylcatechol  (cytosol)